Reactions with no subsystem in Aspergillus oryzae (part 1 of 2)
Subsystem of pAo_NRRL_35890 (panAsp-GEM), a genome-scale metabolic model of Aspergillus oryzae. It holds 309 reactions and 90 genes.

1. Aryl-formylamine amidohydrolase, EC 3.5.1.9
   H2O + 5-Hydroxy-N-formylkynurenine → formate + 5-Hydroxykynurenine  (cytoplasm)
   Genes: cluster_12876
   Note: Added from OtherAsp via addRxnsAndMets()

2. trans-4-Hydroxy-L-proline:NAD+ 5-oxidoreductase, EC 1.5.1.2
   NADH + L-1-pyrroline-3-hydroxy-5-carboxylate → trans-4-hydroxy-L-proline + NAD(+)  (cytoplasm)
   Genes: cluster_12577
   Note: Added from OtherAsp via addRxnsAndMets()

3. Lactaldehyde:NAD+ 1-oxidoreductase, EC 1.1.1.21
   (R)-lactaldehyde + NAD(+) ⇌ methylglyoxal + NADH  (cytoplasm)
   Genes: cluster_7161
   Note: Added from OtherAsp via addRxnsAndMets()

4. galactitol:NAD+ 1-oxidoreductase, EC 1.1.1.21
   D-galactose + NADH ⇌ galactitol + NAD(+)  (cytoplasm)
   Genes: cluster_7161
   Note: Added from OtherAsp via addRxnsAndMets()

5. L-Proline:NAD+ 5-oxidoreductase, EC 1.5.1.2
   NADH + (S)-1-pyrroline-5-carboxylate ⇌ NAD(+) + L-proline  (cytoplasm)
   Genes: cluster_12577
   Note: Added from OtherAsp via addRxnsAndMets()

6. 20alpha-Hydroxy-4-pregnen-3-one:NAD+ 20-oxidoreductase, EC 1.1.1.149
   NAD(+) + 20alpha-Hydroxy-4-pregnen-3-one ⇌ NADH + Progesterone  (cytoplasm)
   Genes: cluster_7161
   Note: Added from OtherAsp via addRxnsAndMets()

7. 20alpha-Hydroxy-4-pregnen-3-one:NADP+ 20-oxidoreductase, EC 1.1.1.149
   NADP(+) + 20alpha-Hydroxy-4-pregnen-3-one ⇌ NADPH + Progesterone  (cytoplasm)
   Genes: cluster_7161
   Note: Added from OtherAsp via addRxnsAndMets()

8. L-Arabitol:NAD+ 1-oxidoreductase, EC 1.1.1.21, 1.1.1.-
   L-arabinitol + NAD(+) ⇌ L-arabinose + NADH  (cytoplasm)
   Genes: cluster_7161
   Note: Added from OtherAsp via addRxnsAndMets()

9. L-Arabitol:NADP+ 1-oxidoreductase, EC 1.1.1.21, 1.1.1.-
   L-arabinitol + NADP(+) ⇌ L-arabinose + NADPH  (cytoplasm)
   Genes: cluster_7161
   Note: Added from OtherAsp via addRxnsAndMets()

10. Cofactor formation
   0.00019 coenzyme A + 1e-05 FAD + 0.00265 NAD(+) + 0.00015 NADH + 0.00057 NADP(+) + 0.0027 NADPH + 0.00099 riboflavin → Cofactor  (cytoplasm)

11. Tyramine gap1
   4-Hydroxyphenylacetaldehyde + H2O + NAD(+) → 4-Hydroxyphenylacetate + NADH  (cytoplasm)

12. Tyramine gap2
   4-Hydroxyphenylacetate + NADH + oxygen → homogentisate + NAD(+) + H2O  (cytoplasm)

13. myo_Inositol gap1
   L-Gulonate + NAD(+) → 2-keto-L-gulonate + NADH  (cytoplasm)

14. myo_Inositol gap2
   2-keto-L-gulonate + NADH → L-idonate + NAD(+)  (cytoplasm)

15. myo_Inositol gap4
   L-idonate + NAD(+) → 5-keto-D-gluconate + NADH  (cytoplasm)

16. myo_Inositol gap5
   5-keto-D-gluconate + NADH → D-gluconate + NAD(+)  (cytoplasm)

17. myo_Inositol gap3
   2-keto-L-gulonate + NADPH → L-idonate + NADP(+)  (cytoplasm)

18. acyl-[acyl-carrier protein]:NADP+ oxidoreductase, EC 1.3.1.-, 1.3.1.10, 1.3.1.104, 1.3.1.39
   NADP(+) + acyl-[acp] ⇌ hydrogen + NADPH + trans-2,3-Dehydroacyl-[acyl-carrier protein]  (cytoplasm)
   Genes: cluster_115 or cluster_541 or cluster_94
   Note: Added from OtherAsp via addRxnsAndMets()

19. (3R)-3-hydroxypalmitoyl-[acyl-carrier-protein]:NADP+ oxidoreductase, EC 1.1.1.-, 1.1.1.100, 2.3.1.85, 2.3.1.86
   3-hydroxypalmitoyl-[acp] + NADP(+) ⇌ 3-oxopalmitoyl-[acp] + hydrogen + NADPH  (cytoplasm)
   Genes: cluster_115 or cluster_541 or cluster_94
   Note: Added from OtherAsp via addRxnsAndMets()

20. hexadecanoyl-[acp]:NADP+ trans-2-oxidoreductase, EC 1.3.1.-, 1.3.1.10, 1.3.1.104, 1.3.1.39
   palmitoyl-[acp] + NADP(+) ⇌ trans-hexadec-2-enoyl-[acp] + hydrogen + NADPH  (cytoplasm)
   Genes: cluster_115 or cluster_541 or cluster_94
   Note: Added from OtherAsp via addRxnsAndMets()

21. ethylnitronate:oxygen 2-oxidoreductase (nitrite-forming), EC 1.13.12.16
   oxygen + Reduced FMN + Ethylnitronate + hydrogen → acetaldehyde + FMN + H2O + nitrite  (cytoplasm)
   Genes: cluster_12053
   Note: Added from OtherAsp via addRxnsAndMets()

22. Ethanol:NADP+ oxidoreductase, EC 1.1.1.2, 1.1.1.71
   ethanol + NADP(+) ⇌ acetaldehyde + NADPH  (cytoplasm)
   Genes: cluster_7161
   Note: Added from OtherAsp via addRxnsAndMets()

23. hexanoyl-[acp]:NADP+ trans-2-oxidoreductase, EC 1.3.1.-, 1.3.1.10, 1.3.1.104, 1.3.1.39
   hexanoyl-[acp] + NADP(+) ⇌ trans-hex-2-enoyl-[acp] + hydrogen + NADPH  (cytoplasm)
   Genes: cluster_115 or cluster_541 or cluster_94
   Note: Added from OtherAsp via addRxnsAndMets()

24. (3R)-3-hydroxyoctanoyl-[acyl-carrier-protein]:NADP+ oxidoreductase, EC 1.1.1.-, 1.1.1.100, 2.3.1.85, 2.3.1.86
   3-hydroxyoctanoyl-[acp] + NADP(+) ⇌ 3-oxooctanoyl-[acp] + hydrogen + NADPH  (cytoplasm)
   Genes: cluster_115 or cluster_541 or cluster_94
   Note: Added from OtherAsp via addRxnsAndMets()

25. dodecanoyl-[acp]:NADP+ trans-2-oxidoreductase, EC 1.3.1.-, 1.3.1.10, 1.3.1.104, 1.3.1.39
   lauroyl-[acp] + NADP(+) ⇌ trans-dodec-2-enoyl-[acp] + hydrogen + NADPH  (cytoplasm)
   Genes: cluster_115 or cluster_541 or cluster_94
   Note: Added from OtherAsp via addRxnsAndMets()

26. (3R)-3-hydroxydodecanoyl-[acyl-carrier-protein]:NADP+ oxidoreductase, EC 1.1.1.-, 1.1.1.100, 2.3.1.85, 2.3.1.86
   3-hydroxylauroyl-[acp] + NADP(+) ⇌ 3-oxolauroyl-[acp] + hydrogen + NADPH  (cytoplasm)
   Genes: cluster_115 or cluster_541 or cluster_94
   Note: Added from OtherAsp via addRxnsAndMets()

27. (3R)-3-hydroxytetradecanoyl-[acyl-carrier-protein]:NADP+ oxidoreductase, EC 1.1.1.-, 1.1.1.100, 2.3.1.85, 2.3.1.86
   3-hydroxymyristoyl-[acp] + NADP(+) ⇌ 3-oxomyristoyl-[acp] + hydrogen + NADPH  (cytoplasm)
   Genes: cluster_115 or cluster_541 or cluster_94
   Note: Added from OtherAsp via addRxnsAndMets()

28. butyryl-[acp]:NADP+ trans-2-oxidoreductase, EC 1.3.1.-, 1.3.1.10, 1.3.1.104, 1.3.1.39
   butyryl-[acp] + NADP(+) ⇌ trans-but-2-enoyl-[acp] + hydrogen + NADPH  (cytoplasm)
   Genes: cluster_115 or cluster_541 or cluster_94
   Note: Added from OtherAsp via addRxnsAndMets()

29. (3R)-3-hydroxyhexanoyl-[acyl-carrier-protein]:NADP+ oxidoreductase, EC 1.1.1.-, 1.1.1.100, 2.3.1.85, 2.3.1.86
   3-hydroxyhexanoyl-[acp] + NADP(+) ⇌ 3-oxohexanoyl-[acp] + hydrogen + NADPH  (cytoplasm)
   Genes: cluster_115 or cluster_541 or cluster_94
   Note: Added from OtherAsp via addRxnsAndMets()

30. OtherAsp_R04027, EC 1.4.3.21
   hydrogen + oxygen + N-Methylputrescine → hydrogen peroxide + NH3 + 1-Methylpyrrolinium  (cytoplasm)
   Genes: cluster_3637
   Note: Added from OtherAsp via addRxnsAndMets()

31. L-2-aminoadipate-6-semialdehyde:NADP+ 6-oxidoreductase, EC 1.2.1.95
   hydrogen + NADPH + alpha-Aminoadipoyl-S-acyl enzyme ⇌ L-2-aminoadipate 6-semialdehyde + NADP(+) + Holo-Lys2  (cytoplasm)
   Genes: cluster_1
   Note: Added from OtherAsp via addRxnsAndMets()

32. galactitol:NADP+ 1-oxidoreductase, EC 1.1.1.21
   D-galactose + NADPH ⇌ galactitol + NADP(+)  (cytoplasm)
   Genes: cluster_7161
   Note: Added from OtherAsp via addRxnsAndMets()

33. D-Glucitol:NADP+ 1-oxidoreductase, EC 1.1.1.21
   D-sorbitol + NADP(+) ⇌ alpha-D-glucose + NADPH  (cytoplasm)
   Genes: cluster_7161
   Note: Added from OtherAsp via addRxnsAndMets()

34. OtherAsp_R02356, EC 1.14.14.-, 1.14.14.1
   NADPH + oxygen + Estrone ⇌ H2O + NADP(+) + 16alpha-Hydroxyestrone  (cytoplasm)
   Genes: cluster_7828
   Note: Added from OtherAsp via addRxnsAndMets()

35. tetrahydrobiopterin:NADP+ oxidoreductase [6-(1'-Hydroxy-2'-oxopropyl)-tetrahydropterin-forming], EC 1.1.1.21
   NADP(+) + Tetrahydrobiopterin ⇌ NADPH + 6-(1'-Hydroxy-2'-oxopropyl)-tetrahydropterin  (cytoplasm)
   Genes: cluster_7161
   Note: Added from OtherAsp via addRxnsAndMets()

36. decanoyl-[acp]:NADP+ trans-2-oxidoreductase, EC 1.3.1.-, 1.3.1.10, 1.3.1.104, 1.3.1.39
   decanoyl-[acp] + NADP(+) → trans-dec-2-enoyl-[acp] + hydrogen + NADPH  (cytoplasm)
   Genes: cluster_115 or cluster_541 or cluster_94
   Note: Added from OtherAsp via addRxnsAndMets()

37. 3-oxoacyl-[acyl-carrier-protein] synthase, EC 2.3.1.41
   lauroyl-[acp] + hydrogen + malonyl-[acp] → 3-oxomyristoyl-[acp] + CO2 + acyl-carrier protein  (cytoplasm)
   Genes: cluster_8586
   Note: Added from niger via addRxnsAndMets()

38. hexadecanoyl-[acyl-carrier protein] hydrolase, EC 2.3.1.85, 3.1.2.14
   palmitoyl-[acp] + H2O ⇌ palmitate + acyl-carrier protein  (cytoplasm)
   Genes: cluster_115 or cluster_541 or cluster_94
   Note: Added from OtherAsp via addRxnsAndMets()

39. Acyl-[acyl-carrier-protein]:malonyl-[acyl-carrier-protein] C-acyltransferase (decarboxylating), EC 2.3.1.179, 2.3.1.41, 2.3.1.85, 2.3.1.86
   acetyl-[acp] + malonyl-[acp] ⇌ CO2 + acyl-carrier protein + Acetoacetyl-[acp]  (cytoplasm)
   Genes: cluster_115 or cluster_541 or cluster_94
   Note: Added from OtherAsp via addRxnsAndMets()

40. dodecanoyl-[acyl-carrier-protein]:malonyl-[acyl-carrier-protein] C-acyltransferase (decarboxylating), EC 2.3.1.179, 2.3.1.41, 2.3.1.85, 2.3.1.86
   lauroyl-[acp] + malonyl-[acp] ⇌ 3-oxomyristoyl-[acp] + CO2 + acyl-carrier protein  (cytoplasm)
   Genes: cluster_115 or cluster_541 or cluster_94
   Note: Added from OtherAsp via addRxnsAndMets()

41. acetyl-CoA:[acyl-carrier-protein] S-acetyltransferase, EC 2.3.1.-, 2.3.1.38, 2.3.1.85, 2.3.1.86
   acetyl-CoA + acyl-carrier protein ⇌ acetyl-[acp] + coenzyme A  (cytoplasm)
   Genes: cluster_115 or cluster_541 or cluster_94
   Note: Added from OtherAsp via addRxnsAndMets()

42. 3-oxoacyl-[acyl-carrier-protein] synthase, EC 2.3.1.41
   acetyl-[acp] + malonyl-[acp] → CO2 + acyl-carrier protein + Acetoacetyl-[acp]  (cytoplasm)
   Genes: cluster_8586
   Note: Added from niger via addRxnsAndMets()

43. Decanoyl-[acyl-carrier protein]:malonyl-[acyl-carrier-protein] C-acyltransferase (decarboxylating), EC 2.3.1.179, 2.3.1.41, 2.3.1.85, 2.3.1.86
   decanoyl-[acp] + malonyl-[acp] ⇌ 3-oxolauroyl-[acp] + CO2 + acyl-carrier protein  (cytoplasm)
   Genes: cluster_115 or cluster_541 or cluster_94
   Note: Added from OtherAsp via addRxnsAndMets()

44. hexanoyl-[acyl-carrier protein]:malonyl-[acyl-carrier-protein] C-acyltransferase (decarboxylating), EC 2.3.1.179, 2.3.1.41, 2.3.1.85, 2.3.1.86
   hexanoyl-[acp] + malonyl-[acp] ⇌ 3-oxooctanoyl-[acp] + CO2 + acyl-carrier protein  (cytoplasm)
   Genes: cluster_115 or cluster_541 or cluster_94
   Note: Added from OtherAsp via addRxnsAndMets()

45. malonyl-CoA:hexanoate malonyltransferase (norsolorinic acid anthrone-forming), EC 2.3.1.221
   hexanoyl-[acp] + 7 malonyl-CoA ⇌ 7 CO2 + 7 coenzyme A + 2 H2O + acyl-carrier protein + Norsolorinic acid anthrone  (cytoplasm)
   Genes: cluster_4538
   Note: Added from OtherAsp via addRxnsAndMets()

46. Tetradecanoyl-[acyl-carrier protein]:malonyl-[acyl-carrier-protein] C-acyltransferase (decarboxylating), EC 2.3.1.179, 2.3.1.41, 2.3.1.85, 2.3.1.86
   myristoyl-[acp] + malonyl-[acp] ⇌ 3-oxopalmitoyl-[acp] + CO2 + acyl-carrier protein  (cytoplasm)
   Genes: cluster_115 or cluster_541 or cluster_94
   Note: Added from OtherAsp via addRxnsAndMets()

47. tetradecanoyl-[acyl-carrier protein] hydrolase, EC 3.1.2.14
   myristoyl-[acp] + H2O ⇌ myristate + acyl-carrier protein  (cytoplasm)
   Genes: cluster_115 or cluster_541 or cluster_94
   Note: Added from OtherAsp via addRxnsAndMets()

48. butyryl-[acyl-carrier protein]:malonyl-[acyl-carrier-protein] C-acyltransferase (decarboxylating), EC 2.3.1.179, 2.3.1.41, 2.3.1.85, 2.3.1.86
   butyryl-[acp] + malonyl-[acp] ⇌ 3-oxohexanoyl-[acp] + CO2 + acyl-carrier protein  (cytoplasm)
   Genes: cluster_115 or cluster_541 or cluster_94
   Note: Added from OtherAsp via addRxnsAndMets()

49. Octanoyl-[acyl-carrier protein]:malonyl-[acyl-carrier-protein] C-acyltransferase (decarboxylating), EC 2.3.1.179, 2.3.1.41, 2.3.1.85, 2.3.1.86
   octanoyl-[acp] + malonyl-[acp] ⇌ 3-oxodecanoyl-[acp] + CO2 + acyl-carrier protein  (cytoplasm)
   Genes: cluster_115 or cluster_541 or cluster_94
   Note: Added from OtherAsp via addRxnsAndMets()

50. (3R)-3-hydroxybutanoyl-[acyl-carrier protein]:NADP+ oxidoreductase, EC 1.1.1.-, 1.1.1.100, 2.3.1.85, 2.3.1.86
   3-hydroxybutyryl-[acp] + NADP(+) ⇌ hydrogen + NADPH + Acetoacetyl-[acp]  (cytoplasm)
   Genes: cluster_115 or cluster_541 or cluster_94
   Note: Added from OtherAsp via addRxnsAndMets()

51. octanoyl-[acp]:NADP+ trans-2-oxidoreductase, EC 1.3.1.-, 1.3.1.10, 1.3.1.104, 1.3.1.39
   octanoyl-[acp] + NADP(+) ⇌ trans-oct-2-enoyl-[acp] + hydrogen + NADPH  (cytoplasm)
   Genes: cluster_115 or cluster_541 or cluster_94
   Note: Added from OtherAsp via addRxnsAndMets()

52. tetradecanoyl-[acp]:NADP+ trans-2-oxidoreductase, EC 1.3.1.-, 1.3.1.10, 1.3.1.104, 1.3.1.39
   myristoyl-[acp] + NADP(+) ⇌ trans-tetradec-2-enoyl-[acp] + hydrogen + NADPH  (cytoplasm)
   Genes: cluster_115 or cluster_541 or cluster_94
   Note: Added from OtherAsp via addRxnsAndMets()

53. L-gulonate:NADP+ 6-oxidoreductase, EC 1.1.1.2, 1.1.1.19
   NADP(+) + L-Gulonate ⇌ D-glucuronate + hydrogen + NADPH  (cytoplasm)
   Genes: cluster_7161
   Note: Added from OtherAsp via addRxnsAndMets()

54. xylitol:NADP+ oxidoreductase, EC 1.1.1.21, 1.1.1.307, 1.1.1.431
   xylitol + NADP(+) ⇌ NADPH + D-xylose  (cytoplasm)
   Genes: cluster_7161
   Note: Added from OtherAsp via addRxnsAndMets()

55. OtherAsp_R12885, EC 1.1.1.25
   3-dehydroshikimate + NADP(+) → NADPH + 3,5-Dehydroshikimate  (cytoplasm)
   Genes: cluster_1041
   Note: Added from OtherAsp via addRxnsAndMets()

56. glycerol:NADP+ oxidoreductase (D/L-glyceraldehyde-forming), EC 1.1.1.372
   L-glyceraldehyde + NADPH ⇌ glycerol + NADP(+)  (cytoplasm)
   Genes: cluster_7161
   Note: Added from OtherAsp via addRxnsAndMets()

57. 6-Hydroxyhexanoate:NADP+ oxidoreductase, EC 1.1.1.2
   NADP(+) + 6-Hydroxyhexanoic acid ⇌ NADPH + Adipate semialdehyde  (cytoplasm)
   Genes: cluster_7161
   Note: Added from OtherAsp via addRxnsAndMets()

58. glycerol:NADP+ 2-oxidoreductase (glycerone-forming), EC 1.1.1.156
   glycerol + NADP(+) ⇌ glycerone + NADPH  (cytoplasm)
   Genes: cluster_12485 or cluster_7161
   Note: Added from OtherAsp via addRxnsAndMets()

59. Mannitol 2-dehydrogenase (NADP+), EC 1.1.1.138
   D-mannitol + NADP(+) ⇌ D-fructose + NADPH  (cytoplasm)
   Genes: cluster_14338
   Note: Added from niger via addRxnsAndMets()

60. Propane-1,2-diol:NADP+ 1-oxidoreductase, EC 1.1.1.21
   NADP(+) + Propane-1,2-diol ⇌ (R)-lactaldehyde + NADPH  (cytoplasm)
   Genes: cluster_7161
   Note: Added from OtherAsp via addRxnsAndMets()

61. 6-Lactoyl-5,6,7,8-tetrahydropterin:NADP+ 2'-oxidoreductase, EC 1.1.1.21, 1.1.1.184, 1.1.1.220
   NADP(+) + 6-Lactoyl-5,6,7,8-tetrahydropterin ⇌ NADPH + 6-Pyruvoyltetrahydropterin  (cytoplasm)
   Genes: cluster_7161
   Note: Added from OtherAsp via addRxnsAndMets()

62. 1,2-Dihydronaphthalene-1,2-diol dehydrogenase, EC 1.3.1.20
   NADP(+) + 1,2-Dihydronaphthalene-1,2-diol → NADPH + Naphthalene-1,2-diol  (cytoplasm)
   Genes: cluster_7161
   Note: Added from OtherAsp via addRxnsAndMets()

63. Rhamnose r2
   L-Rhamnose + NADP(+) → L-rhamnono-1,4-lactone + NADPH  (cytoplasm)

64. L-rhamnonic acid lactonase, EC 3.1.1.65
   H2O + L-rhamnono-1,4-lactone ⇌ L-Rhamnonic acid  (cytoplasm)
   Genes: cluster_9657
   Note: Added from niger via addRxnsAndMets()

65. Rhamnose r4
   L-Rhamnonic acid → H2O + 2-Dehydro-3-deoxy-L-rhamnonate  (cytoplasm)

66. Rhamnose r5
   2-Dehydro-3-deoxy-L-rhamnonate → pyruvate + (S)-lactaldehyde  (cytoplasm)

67. pyruvate:pyruvate acetaldehydetransferase (decarboxylating);, EC 2.2.1.6
   2 pyruvate → CO2 + (S)-2-Acetolactate  (cytoplasm)
   Genes: cluster_6325
   Note: Added from OtherAsp via addRxnsAndMets()

68. (S)-2-Acetolactate pyruvate-lyase (carboxylating), EC 2.2.1.6
   thiamin diphosphate + (S)-2-Acetolactate ⇌ pyruvate + 2-(alpha-Hydroxyethyl)thiamine diphosphate  (cytoplasm)
   Genes: cluster_6325
   Note: Added from OtherAsp via addRxnsAndMets()

69. pyruvate:pyruvate acetaldehydetransferase (decarboxylating);, EC 2.2.1.6
   2 pyruvate → CO2 + 2-acetolactate  (cytoplasm)
   Genes: cluster_6325
   Note: Added from OtherAsp via addRxnsAndMets()

70. 2-Acetolactate pyruvate-lyase (carboxylating), EC 2.2.1.6
   thiamin diphosphate + 2-acetolactate ⇌ pyruvate + 2-(alpha-Hydroxyethyl)thiamine diphosphate  (cytoplasm)
   Genes: cluster_6325
   Note: Added from OtherAsp via addRxnsAndMets()

71. pyruvate:2-oxobutanoate acetaldehydetransferase (decarboxylating), EC 2.2.1.6
   2-oxobutanoate + pyruvate ⇌ CO2 + (S)-2-Aceto-2-hydroxybutanoate  (cytoplasm)
   Genes: cluster_6325
   Note: Added from OtherAsp via addRxnsAndMets()

72. (S)-2-Aceto-2-hydroxybutanoate pyruvate-lyase (carboxylating), EC 2.2.1.6
   2-oxobutanoate + 2-(alpha-Hydroxyethyl)thiamine diphosphate ⇌ thiamin diphosphate + (S)-2-Aceto-2-hydroxybutanoate  (cytoplasm)
   Genes: cluster_6325
   Note: Added from OtherAsp via addRxnsAndMets()

73. pyruvate:thiamin diphosphate acetaldehydetransferase (decarboxylating), EC 1.2.4.1, 2.2.1.6, 4.1.1.1
   pyruvate + thiamin diphosphate → CO2 + 2-(alpha-Hydroxyethyl)thiamine diphosphate  (cytoplasm)
   Genes: cluster_6325
   Note: Added from OtherAsp via addRxnsAndMets()

74. 2,4-dihydroxyhept-2-enedioate succinate-semialdehyde-lyase (pyruvate-forming), EC 4.1.2.52
   pyruvate + succinate semialdehyde ⇌ 2,4-Dihydroxyhept-2-enedioate  (cytoplasm)
   Genes: cluster_6940
   Note: Added from OtherAsp via addRxnsAndMets()

75. 4-hydroxy-2-oxo-heptandioate succinate-semialdehyde-lyase (pyruvate-forming), EC 4.1.2.52
   4-Hydroxy-2-oxo-heptanedioate ⇌ pyruvate + succinate semialdehyde  (cytoplasm)
   Genes: cluster_6940
   Note: Added from OtherAsp via addRxnsAndMets()

76. Adonitol gap2
   Adonitol + NADP(+) → NADPH + D-ribose  (cytoplasm)
   Genes: cluster_6864

77. L-2-aminoadipate-6-semialdehyde:NADP+ 6-oxidoreductase, EC 1.2.1.95
   L-2-Aminoadipate adenylate + Holo-Lys2 ⇌ AMP + alpha-Aminoadipoyl-S-acyl enzyme  (cytoplasm)
   Genes: cluster_1
   Note: Added from OtherAsp via addRxnsAndMets()

78. b_Phenylethylamine gap2
   phenylacetate ⇌ 4-Hydroxyphenylacetate  (cytoplasm)

79. OtherAsp_R10661
   2 ATP + L-proline + L-tryptophan ⇌ 2 AMP + 2 diphosphate + Brevianamide F  (cytoplasm)
   Genes: cluster_1
   Note: Added from OtherAsp via addRxnsAndMets()

80. Sphingomyelin ceramide-phosphohydrolase, EC 3.1.4.41
   H2O + Sphingomyelin ⇌ choline + Ceramide 1-phosphate  (extracellular)
   Genes: cluster_1102
   Note: Added from OtherAsp via addRxnsAndMets()

81. Cyclization of pyranonigrin J
   2 NADPH + oxygen + Pyranonigrin J → 4 hydrogen + H2O + 2 NADP(+) + De-methyl pyranonigrin H  (cytoplasm)
   Genes: cluster_9879
   Note: Added from niger via addRxnsAndMets()

82. ATP:1D-myo-inositol-5-diphosphate-pentakisphosphate phosphotransferase, EC 2.7.4.24
   ATP + 5-PP-InsP5 → ADP + 1D-myo-Inositol 1,5-bis(diphosphate) 2,3,4,6-tetrakisphosphate  (cytoplasm)
   Genes: cluster_10075
   Note: Added from OtherAsp via addRxnsAndMets()

83. isopentenyl-diphosphate Delta3-Delta2-isomerase, EC 5.3.3.2
   isopentenyl diphosphate ⇌ Dimethylallyl diphosphate  (peroxisome)
   Genes: cluster_15846
   Note: Added from OtherAsp via addRxnsAndMets()

84. L-cysteine:2-oxoglutarate aminotransferase, EC 2.6.1.1
   2-oxoglutarate + L-cysteine ⇌ Glutamate + Mercaptopyruvate  (cytoplasm)
   Genes: cluster_10972
   Note: Added from OtherAsp via addRxnsAndMets()

85. L-2-aminoadipate:2-oxoglutarate aminotransferase, EC 2.6.1.39
   2-oxoglutarate + L-2-Aminoadipate ⇌ 2-oxoadipate + L-glutamate  (cytoplasm)
   Genes: cluster_9521
   Note: Added from OtherAsp via addRxnsAndMets()

86. 3-sulfino-L-alanine:2-oxoglutarate aminotransferase, EC 2.6.1.1
   3-sulfino-L-alanine + 2-oxoglutarate ⇌ L-glutamate + 3-Sulfinylpyruvate  (cytoplasm)
   Genes: cluster_10972
   Note: Added from OtherAsp via addRxnsAndMets()

87. L-erythro-4-hydroxyglutamate:2-oxoglutarate aminotransferase, EC 2.6.1.1, 2.6.1.23
   2-oxoglutarate + L-erythro-4-Hydroxyglutamate ⇌ L-glutamate + (4R)-4-Hydroxy-2-oxoglutarate  (cytoplasm)
   Genes: cluster_10972
   Note: Added from OtherAsp via addRxnsAndMets()

88. L-cysteate:2-oxoglutarate aminotransferase, EC 2.6.1.1
   2-oxoglutarate + L-cysteate ⇌ L-glutamate + 3-Sulfopyruvate  (cytoplasm)
   Genes: cluster_10972
   Note: Added from OtherAsp via addRxnsAndMets()

89. OtherAsp_R03408, EC 1.14.14.-, 1.14.14.1
   NADPH + oxygen + Dehydroepiandrosterone → H2O + NADP(+) + 16alpha-Hydroxydehydroepiandrosterone  (cytoplasm)
   Genes: cluster_7828
   Note: Added from OtherAsp via addRxnsAndMets()

90. O-phosphorylhomoserine:selenocysteine Se-(3-amino-3-carboxypropyl)transferase;, EC 2.5.1.48
   L-Selenocysteine + O-Phosphorylhomoserine ⇌ phosphate + L-Selenocystathionine  (peroxisome)
   Genes: cluster_8975
   Note: Added from OtherAsp via addRxnsAndMets()

91. O-Acetylhomoserine succinate-lyase (adding cysteine), EC 2.5.1.48
   O-acetyl-L-homoserine + L-Selenocysteine ⇌ acetate + L-Selenocystathionine  (peroxisome)
   Genes: cluster_8975
   Note: Added from OtherAsp via addRxnsAndMets()

92. O-acetyl-L-homoserine acetate-lyase (L-homocysteine forming)
   hydrogen + Thiosulfate + thioredoxin dithiol + O-acetyl-L-homoserine ⇌ acetate + sulfite + L-homocysteine + thioredoxin disulfide  (peroxisome)
   Genes: cluster_8975
   Note: Added from OtherAsp via addRxnsAndMets()

93. O4-succinyl-L-homoserine:L-selenocysteine Se-(3-amino-3-carboxypropyl)transferase;, EC 2.5.1.48
   O-succinyl-L-homoserine + L-Selenocysteine ⇌ succinate + L-Selenocystathionine  (peroxisome)
   Genes: cluster_8975
   Note: Added from OtherAsp via addRxnsAndMets()

94. [1,4-(N-Acetyl-beta-D-glucosaminyl)]n glycanohydrolase, EC 3.2.1.14
   chitin → N-acetyl-D-glucosamine  (extracellular)
   Genes: cluster_9799
   Note: Added from fumigatus via addRxnsAndMets()

95. 5alpha-Cholest-7-en-3beta-ol delta7-delta8-isomerase, EC 5.3.3.5
   5alpha-cholest-7-en-3beta-ol ⇌ 5alpha-Cholest-8-en-3beta-ol  (cytoplasm)
   Genes: cluster_15724
   Note: Added from OtherAsp via addRxnsAndMets()

96. S-adenosyl-L-methionine methylthioadenosine-lyase (1-aminocyclopropane-1-carboxylate-forming), EC 4.4.1.14
   S-adenosyl-L-methionine ⇌ 5'-S-methyl-5'-thioadenosine + 1-aminocyclopropanecarboxylate  (cytoplasm)
   Genes: cluster_3127
   Note: Added from OtherAsp via addRxnsAndMets()

97. Glycerol:NAD+ oxidoreductase, EC 1.1.1.21, 1.1.1.72
   D-glyceraldehyde + NADH → glycerol + NAD(+)  (cytoplasm)
   Genes: cluster_7161
   Note: Added from OtherAsp via addRxnsAndMets()

98. OtherAsp_R07887, EC 6.2.1.-
   ATP + coenzyme A + 8-[(1S,2S)-3-Oxo-2-{(Z)-pent-2-enyl}cyclopentyl]octanoate ⇌ AMP + diphosphate + OPC8-CoA  (cytoplasm)
   Genes: cluster_1
   Note: Added from OtherAsp via addRxnsAndMets()

99. 17alpha,20alpha-Dihydroxypregn-4-en-3-one:NADP+ 20-oxidoreductase, EC 1.1.1.149
   NADPH + 17alpha-Hydroxyprogesterone → NADP(+) + 17alpha,20alpha-Dihydroxypregn-4-en-3-one  (cytoplasm)
   Genes: cluster_7161
   Note: Added from OtherAsp via addRxnsAndMets()

100. malonate:CoA ligase (AMP-forming), EC 6.2.1.76
   ATP + coenzyme A + Malonate ⇌ AMP + malonyl-CoA + diphosphate  (cytoplasm)
   Genes: cluster_1
   Note: Added from OtherAsp via addRxnsAndMets()

101. Formation of FK17-P2a
   acetyl-CoA + 5 malonyl-CoA + 2 NADPH + S-adenosyl-L-methionine → 5 CO2 + 6 coenzyme A + H2O + S-adenosyl-L-homocysteine + 2 NADP(+) + FK17-P2a  (cytoplasm)
   Genes: cluster_3896
   Note: Added from niger via addRxnsAndMets()

102. S-adenosyl-L-methionine:dihydrosterigmatocystin 8-O-methyltransferase, EC 2.1.1.110
   dihydrosterigmatocystin + S-adenosyl-L-methionine ⇌ dihydro-O-methylsterigmatocystin + S-adenosyl-L-homocysteine  (cytoplasm)
   Genes: cluster_10239
   Note: Added from OtherAsp via addRxnsAndMets()

103. S-adenosyl-L-methionine:6-hydroxytryprostatin B O-methyltransferase, EC 2.1.1.293
   S-adenosyl-L-methionine + 6-Hydroxytryprostatin B ⇌ S-adenosyl-L-homocysteine + Tryprostatin A  (cytoplasm)
   Genes: cluster_10239 or cluster_10662
   Note: Added from OtherAsp via addRxnsAndMets()

104. Methyltransferases, EC 2.1.1.-
   6 H2O + 5 S-adenosyl-L-methionine + 2 demethylmenaquinone-8 ⇌ 5 S-adenosyl-L-homocysteine + 5 Menaquinone  (cytoplasm)
   Genes: cluster_8689
   Note: Added from fumigatus via addRxnsAndMets()

105. S-adenosyl-L-methionine:sterigmatocystin 8-O-methyltransferase, EC 2.1.1.110
   S-adenosyl-L-methionine + sterigmatocystin ⇌ 7-O-methylsterigmatocystin + S-adenosyl-L-homocysteine  (cytoplasm)
   Genes: cluster_10239
   Note: Added from OtherAsp via addRxnsAndMets()

106. acyl-CoA:malonyl-CoA C-acyltransferase (decarboxylating, oxoacyl-reducing, thioester-hydrolysing and cyclizing), EC 2.3.1.165
   acetyl-CoA + 3 malonyl-CoA + NADPH → 3 CO2 + 4 coenzyme A + H2O + NADP(+) + 6-Methylsalicylate  (cytoplasm)
   Genes: cluster_115
   Note: Added from OtherAsp via addRxnsAndMets()

107. OtherAsp_R08390, EC 1.14.14.-, 1.14.14.1
   oxygen + Retinoate + [Reduced NADPH---hemoprotein reductase] → H2O + [Oxidized NADPH---hemoprotein reductase] + all-trans-18-Hydroxyretinoic acid  (cytoplasm)
   Genes: cluster_7828
   Note: Added from OtherAsp via addRxnsAndMets()

108. OtherAsp_R12418, EC 1.14.14.-
   2 oxygen + 3 [Reduced NADPH---hemoprotein reductase] + Fumiquinazoline F ⇌ 2 H2O + 3 [Oxidized NADPH---hemoprotein reductase] + Fumiquinazoline F-indoline-2',3'-diol  (cytoplasm)
   Genes: cluster_9035
   Note: Added from OtherAsp via addRxnsAndMets()

109. tryprostatin B,[reduced NADPH---hemoprotein reductase]:oxygen oxidoreductase (6-hydroxytryprostatin B-forming), EC 1.14.14.118
   oxygen + [Reduced NADPH---hemoprotein reductase] + Tryprostatin B ⇌ H2O + [Oxidized NADPH---hemoprotein reductase] + 6-Hydroxytryprostatin B  (cytoplasm)
   Genes: cluster_10095
   Note: Added from OtherAsp via addRxnsAndMets()

110. OtherAsp_R12419, EC 6.3.2.-
   L-alanine + ATP + Fumiquinazoline F-indoline-2',3'-diol ⇌ AMP + H2O + diphosphate + Fumiquinazoline A  (cytoplasm)
   Genes: cluster_1
   Note: Added from OtherAsp via addRxnsAndMets()

111. methylamine:oxygen oxidoreductase (deaminating) (copper-containing), EC 1.4.3.21
   H2O + oxygen + Methylamine → formaldehyde + hydrogen peroxide + NH3  (cytoplasm)
   Genes: cluster_3637
   Note: Added from OtherAsp via addRxnsAndMets()

112. hexanoyl-CoA:electron-transfer flavoprotein 2,3-oxidoreductase, EC 1.3.3.6, 1.3.8.1, 1.3.8.5, 1.3.8.7
   FADH2 + trans-hex-2-enoyl-CoA → FAD + hexanoyl-CoA  (peroxisome)
   Genes: cluster_9603
   Note: Added from OtherAsp via addRxnsAndMets()

113. 1-hydroxy-2-naphthoate,NADH:oxygen oxidoreductase (2-hydroxylating, decarboxylating), EC 1.14.13.1, 1.14.13.135
   NADH + oxygen + 1-Hydroxy-2-naphthoate → CO2 + H2O + NAD(+) + Naphthalene-1,2-diol  (cytoplasm)
   Genes: cluster_4154
   Note: Added from OtherAsp via addRxnsAndMets()

114. 2-methylpropanoyl-CoA:(acceptor) 2,3-oxidoreductase, EC 1.3.8.1, 1.3.8.5, 1.3.8.7, 1.3.99.-
   Acceptor + isobutyryl-CoA ⇌ Reduced acceptor + 2-Methylprop-2-enoyl-CoA  (peroxisome)
   Genes: cluster_9603
   Note: Added from OtherAsp via addRxnsAndMets()

115. (S)-2-methylbutanoyl-CoA:acceptor 2,3-oxidoreductase, EC 1.3.8.1, 1.3.8.5, 1.3.8.7
   Acceptor + (S)-2-Methylbutanoyl-CoA ⇌ Reduced acceptor + 2-methylcrotonoyl-CoA  (peroxisome)
   Genes: cluster_9603
   Note: Added from OtherAsp via addRxnsAndMets()

116. N-Formyl-L-kynurenine amidohydrolase, EC 3.5.1.9
   L-formylkynurenine + H2O → formate + L-kynurenine  (cytoplasm)
   Genes: cluster_12876
   Note: Added from OtherAsp via addRxnsAndMets()

117. acyl-CoA:malonyl-CoA C-acyltransferase(decarboxylating, oxoacyl- and enoyl-reducing and thioester-hydrolysing), EC 2.3.1.85
   acetyl-CoA + 2n C00005 + 2n C00080 + n C00083 → Long-chain fatty acid + (n+1) C00010 + 2n C00006 + n C00001 + n C00011  (cytoplasm)
   Genes: cluster_115 or cluster_541 or cluster_94
   Note: Added from OtherAsp via addRxnsAndMets()

118. S-adenosyl-L-methionine:catechol O-methyltransferase, EC 2.1.1.6
   NADPH + oxygen + Guaiacol → formaldehyde + H2O + NADP(+) + Catechol  (cytoplasm)
   Genes: cluster_9400
   Note: Added from niger via addRxnsAndMets()

119. L_Tryptophan gap3
   Catechol → oxygen + cis,cis-Muconate  (cytoplasm)
   Genes: cluster_13016

120. L_Tryptophan gap4
   cis,cis-Muconate → Muconolactone  (cytoplasm)
   Genes: cluster_11391

121. L_Tryptophan gap5
   Muconolactone → 3-Oxoadipate enol-lactone  (cytoplasm)
   Genes: cluster_17315

122. L_Tryptophan gap6
   H2O + 3-Oxoadipate enol-lactone → 3-Oxoadipate  (cytoplasm)
   Genes: cluster_7045

123. L_Tryptophan gap7
   3-Oxoadipate [cytoplasm] → 3-Oxoadipate [mitochondrion]

124. L_Tryptophan gap8
   3-Oxoadipate + succinyl-CoA → 3-Oxoadipyl-CoA + succinate  (mitochondrion)
   Genes: cluster_1445 or cluster_356

125. Succinate dehydrogenase (ubiquinone), EC 1.3.5.1
   succinate + Ubiquinone ⇌ fumarate + ubiquinol  (mitochondrion)
   Genes: cluster_16419
   Note: Added from niger via addRxnsAndMets()

126. L_Tryptophan gap9
   3-Oxoadipyl-CoA + coenzyme A → acetyl-CoA + succinyl-CoA  (mitochondrion)
   Genes: cluster_1212 or cluster_5014 or cluster_9581

127. octanoyl-CoA:electron-transfer flavoprotein 2-oxidoreductase, EC 1.3.3.6, 1.3.8.7, 1.3.8.8, 1.3.99.-
   FADH2 + trans-oct-2-enoyl-CoA → FAD + octanoyl-CoA  (peroxisome)
   Genes: cluster_9603
   Note: Added from OtherAsp via addRxnsAndMets()

128. L-2-aminohexanedioate:L-cysteine:L-valine ligase (AMP-forming, valine-inverting), EC 6.3.2.26
   3 ATP + L-cysteine + H2O + L-valine + L-2-Aminoadipate → 3 AMP + N-[L-5-amino-5-carboxypentanoyl]-L-cysteinyl-D-valine + 3 diphosphate  (cytoplasm)
   Genes: cluster_1
   Note: Added from OtherAsp via addRxnsAndMets()

129. O-Succinyl-L-homoserine succinate-lyase (adding cysteine), EC 2.5.1.48
   L-cysteine + O-succinyl-L-homoserine → succinate + L-cystathionine  (peroxisome)
   Genes: cluster_8975
   Note: Added from OtherAsp via addRxnsAndMets()

130. acetyl-CoA:ethanol O-acetyltransferase, EC 2.3.1.268
   acetyl-CoA + ethanol ⇌ coenzyme A + Ethyl acetate  (cytoplasm)
   Genes: cluster_1
   Note: Added from OtherAsp via addRxnsAndMets()

131. Caffeate:CoA ligase (AMP-forming);, EC 6.2.1.12
   ATP + coenzyme A + Caffeate ⇌ AMP + diphosphate + Caffeoyl-CoA  (cytoplasm)
   Genes: cluster_1
   Note: Added from OtherAsp via addRxnsAndMets()

132. primary-amine oxidase, EC 1.4.3.21, 1.4.3.22
   trimethylenediamine + H2O + oxygen → 3-aminopropanal + hydrogen peroxide + NH3  (cytoplasm)
   Genes: cluster_3637
   Note: Added from OtherAsp via addRxnsAndMets()

133. Sinapate:CoA ligase (AMP-forming), EC 6.2.1.12
   ATP + coenzyme A + Sinapate ⇌ AMP + diphosphate + Sinapoyl-CoA  (cytoplasm)
   Genes: cluster_1
   Note: Added from OtherAsp via addRxnsAndMets()

134. Sucrose 6-phosphate fructohydrolase, EC 3.2.1.26
   H2O + Sucrose 6-phosphate → D-fructose + D-Glucose 6-phosphate  (extracellular)
   Genes: cluster_7725
   Note: Added from OtherAsp via addRxnsAndMets()

135. sucrose glucohydrolase, EC 3.2.1.10, 3.2.1.20, 3.2.1.26, 3.2.1.48
   H2O + sucrose ⇌ D-glucose + D-fructose  (extracellular)
   Genes: cluster_1841
   Note: Added from OtherAsp via addRxnsAndMets()

136. sucrose glucohydrolase, EC 3.2.1.10, 3.2.1.20, 3.2.1.26, 3.2.1.48
   H2O + sucrose ⇌ D-glucose + D-fructose  (extracellular)
   Genes: cluster_7725
   Note: Added from OtherAsp via addRxnsAndMets()

137. Isomaltose 6-alpha-D-glucanohydrolase, EC 3.2.1.10
   H2O + Isomaltose ⇌ D-glucose + alpha-D-glucose  (extracellular)
   Genes: cluster_1841
   Note: Added from OtherAsp via addRxnsAndMets()

138. OtherAsp_R06088, EC 3.2.1.20, 3.2.1.26, 3.2.1.48
   H2O + Sucrose (G00370) ⇌ alpha-D-glucose + beta-D-Fructose  (extracellular)
   Genes: cluster_7725
   Note: Added from OtherAsp via addRxnsAndMets()